L-isoleucine biosynthesis in Bordetella bronchiseptica RB50

Class: Amino-acid biosynthesis. Proteins placed by automatic annotation (unreviewed entries).

Sub-pathway: 2-oxobutanoate from L-threonine
Step 1 of 1: threonine ammonia-lyase (EC 4.3.1.19). Genes: ilvA (BB1268, A0A0H3LJ71), ilvA (BB4489, A0A0H3LZM5)
  L-threonine = 2-oxobutanoate + NH4(+) [RHEA:22108]

Sub-pathway: L-isoleucine from 2-oxobutanoate
Step 1 of 4: acetolactate synthase (EC 2.2.1.6). Genes: ilvH (BB3886, A0A0H3LSW2), ilvI (BB3887, A0A0H3LZ98), BB4967 (A0A0H3M0T9)
  2 pyruvate + H(+) = (2S)-2-acetolactate + CO2 [RHEA:25249]
Step 4 of 4: branched-chain-amino-acid transaminase (EC 2.6.1.42). Genes: BB3792 (A0A0H3LZ33)
  L-leucine + 2-oxoglutarate = 4-methyl-2-oxopentanoate + L-glutamate [RHEA:18321]
  L-isoleucine + 2-oxoglutarate = (S)-3-methyl-2-oxopentanoate + L-glutamate [RHEA:24801]
  L-valine + 2-oxoglutarate = 3-methyl-2-oxobutanoate + L-glutamate [RHEA:24813]
Step 4 of 4: branched-chain-amino-acid transaminase (EC 2.6.1.42). Genes: ilvE (BB3986, A0A0H3LRI0)
  L-valine + 2-oxoglutarate = 3-methyl-2-oxobutanoate + L-glutamate [RHEA:24813]
  L-isoleucine + 2-oxoglutarate = (S)-3-methyl-2-oxopentanoate + L-glutamate [RHEA:24801]
  L-leucine + 2-oxoglutarate = 4-methyl-2-oxopentanoate + L-glutamate [RHEA:18321]
